Cell cycle organisation > cell cycle control > regulation > MuvB/DREAM regulatory complexes > E2F-DP dimer
Daucus carota, MapMan bin assignment (PLAZA 5.0)

Identifier: 13.1.2.1.4
Parent bin: Cell cycle organisation > cell cycle control > regulation > MuvB/DREAM regulatory complexes
Child terms with annotated genes: Cell cycle organisation > cell cycle control > regulation > MuvB/DREAM regulatory complexes > E2F-DP dimer > component E2F (4); Cell cycle organisation > cell cycle control > regulation > MuvB/DREAM regulatory complexes > E2F-DP dimer > component DPa/b (3)

Cell cycle organisation > cell cycle control > regulation > MuvB/DREAM regulatory complexes > E2F-DP dimer > component E2F (4):
- DCAR_006178
- DCAR_013863
- DCAR_010316
- DCAR_020719

Cell cycle organisation > cell cycle control > regulation > MuvB/DREAM regulatory complexes > E2F-DP dimer > component DPa/b (3):
DCAR_014999, DCAR_017679, DCAR_020815
